EMBL GEMs Actinoplanes regularis DSM 43151: Alternate Carbon Metabolism
Organism: Actinoplanes regularis DSM 43151
113 reactions and 146 genes.
The model file names no subsystems; reactions are grouped by the subsystem or pathway that their identifiers have in BiGG, VMH, KEGG or MetaCyc, so a group may be only a fragment of its pathway.

reaction | equation | compartment | EC | gene rule | PMID
12PPDt: S-Propane-1,2-diol facilitated transport | (S)-Propane-1,2-diol [extracellular space] <=> (S)-Propane-1,2-diol [cytosol] | several | - | WP_089293951.1 or WP_089298909.1 | -
LCARS: Lacaldehyde reductase (S-propane-1,2-diol forming) | H+ + L-Lactaldehyde + NADH <=> (S)-Propane-1,2-diol + NAD+ | cytosol | 1.1.1.77 | WP_089297274.1 | -
2HH24DDH1: 2hh24dd hydratase | H2O + 2-Hydroxyhepta-2-4-dienedioate => 2,4-Dihydroxyhept-2-enedioate | cytosol | - | WP_089294046.1 or WP_089299055.1 | -
DHEDAA: 2,4-dihydroxyhept-2-ene-1,7-dioic acid aldolase | 2,4-Dihydroxyhept-2-enedioate => Pyruvate + Succinic semialdehyde | cytosol | 4.1.2.52 | - | -
3HCINNMH: 3-hydroxycinnamate hydroxylase | 3-hydroxycinnamic acid + H+ + NADH + O2 => 2,3-dihydroxicinnamic acid + H2O + NAD+ | cytosol | 1.14.13.127 | WP_089293456.1 | -
DHCINDO: 2,3-dihydroxycinnamate 1,2-dioxygenase | 2,3-dihydroxicinnamic acid + O2 => H+ + 2-hydroxy-6-ketononatrienedioate | cytosol | 1.13.11.16 | - | -
HKNTDH: 2-hydroxy-6-ketononotrienedioate hydrolase | H2O + 2-hydroxy-6-ketononatrienedioate => Fumarate + H+ + 2-Oxopent-4-enoate | cytosol | 3.7.1.14 | WP_089294057.1 | -
OP4ENH: 2-oxopent-4-enoate hydratase | H2O + 2-Oxopent-4-enoate => 4-Hydroxy-2-oxopentanoate | cytosol | 4.2.1.80 | WP_089294046.1 | -
HOPNTAL: 4-hydroxy-2-oxopentanoate aldolase | 4-Hydroxy-2-oxopentanoate => Acetaldehyde + Pyruvate | cytosol | 4.1.3.39 | WP_089294048.1 | -
ALDD2x: Aldehyde dehydrogenase (acetaldehyde, NAD) | Acetaldehyde + H2O + NAD+ => Acetate + 2 H+ + NADH | cytosol | 1.2.1.5 | WP_089291646.1 or WP_089293153.1 or WP_089293671.1 or WP_089294149.1 or WP_089296191.1 or WP_089298818.1 or (WP_089291574.1 and WP_089296191.1) | -
ALDD2y: Aldehyde dehydrogenase (acetaldehyde, NADP) | Acetaldehyde + H2O + NADP+ => Acetate + 2 H+ + NADPH | cytosol | 1.2.1.5 | WP_089293153.1 | -
3HPPPNH: 3-(3-hydroxy-phenyl)propionate hydroxylase | 3-(3-hydroxy-phenyl)propionate + H+ + NADH + O2 => 3-(2,3-Dihydroxyphenyl)propanoate + H2O + NAD+ | cytosol | 1.14.13.127 | WP_089293456.1 | -
HPPPNDO: 2,3-dihydroxypheylpropionate 1,2-dioxygenase | 3-(2,3-Dihydroxyphenyl)propanoate + O2 => H+ + 2-Hydroxy-6-oxonona-2,4-diene-1,9-dioate | cytosol | 1.13.11.16 | - | -
HKNDDH: 2-hydroxy-6-ketonona-2,4-dienedioic acid hydrolase | H2O + 2-Hydroxy-6-oxonona-2,4-diene-1,9-dioate => H+ + 2-Oxopent-4-enoate + Succinate | cytosol | 3.7.1.14 | WP_089294057.1 | -
OCOAT2r: 3-oxoacid CoA-transferase (Succinyl-CoA: 3-methylbutanoate) | Succinyl-CoA + 3-Methylbutanoic acid <=> Succinate + Isovaleryl-CoA | cytosol | - | - | -
VOR1b: 4-methyl-2-oxopentaoate dehydrogenase (ferredoxin) | 4-Methyl-2-oxopentanoate + CoA + Ferredoxin (oxidized form 4:2) <=> CO2 + H+ + Isovaleryl-CoA + Ferredoxin (reduced form 4:2) | cytosol | - | - | -
5DGLCNR: 5-dehydro-D-gluconate reductase | 5-Dehydro-D-gluconate + H+ + NADPH <=> D-Gluconate + NADP+ | cytosol | 1.1.1.69 | WP_089292802.1 | -
GNK: Gluconokinase | ATP + D-Gluconate => 6-Phospho-D-gluconate + ADP + H+ | cytosol | 2.7.1.12 | WP_089292139.1 | -
AB6PGH: Arbutin 6-phosphate glucohydrolase | Arbutin 6-phosphate + H2O => D-Glucose 6-phosphate + Hydroquinone | cytosol | 3.2.1.86 | WP_089293771.1 or WP_089296037.1 | -
PGMT: Phosphoglucomutase | D-Glucose 1-phosphate <=> D-Glucose 6-phosphate | cytosol | 5.4.2.5 | WP_089294370.1 or WP_089294831.1 | -
TRE6PS: Alpha,alpha-trehalose-phosphate synthase (UDP-forming) | D-Glucose 6-phosphate + UDPglucose => H+ + Alpha,alpha'-Trehalose 6-phosphate + UDP | cytosol | 2.4.1.15 | WP_089295333.1 | -
TRE6PH: Trehalose-6-phosphate hydrolase | H2O + Alpha,alpha'-Trehalose 6-phosphate => D-Glucose 6-phosphate + D-Glucose | cytosol | 3.2.1.93 | WP_089294566.1 | -
XYLI2: Xylose isomerase | D-Glucose <=> D-Fructose | cytosol | 5.3.1.5 | WP_089295395.1 | -
HEX7: Hexokinase (D-fructose:ATP) | ATP + D-Fructose => ADP + D-Fructose 6-phosphate + H+ | cytosol | 2.7.1.4 | WP_089292170.1 or WP_089294659.1 or WP_089297164.1 | -
MAN6PI: Mannose-6-phosphate isomerase | D-Mannose 6-phosphate <=> D-Fructose 6-phosphate | cytosol | 5.3.1.8 | WP_089290874.1 or WP_089293215.1 | -
TRE6PP: Trehalose-phosphatase | H2O + Alpha,alpha'-Trehalose 6-phosphate => Phosphate + Trehalose | cytosol | 3.1.3.12 | WP_089291606.1 and WP_089296056.1 | -
MTI: Maltose trehalose isomerase | Trehalose <=> Maltose | cytosol | 5.4.99.16 | WP_089291449.1 or WP_089294233.1 | -
AMALT1: Amylomaltase (maltotriose) | Maltose + Maltotriose => D-Glucose + Maltotetraose | cytosol | 2.4.1.25 | WP_089291506.1 | -
AMALT2: Amylomaltase (maltotetraose) | Maltose + Maltotetraose => D-Glucose + Maltopentaose | cytosol | 2.4.1.25 | WP_089291506.1 | -
AMALT3: Amylomaltase (maltopentaose) | Maltose + Maltopentaose => D-Glucose + Maltohexaose | cytosol | 2.4.1.25 | WP_089291506.1 | -
AMALT4: Amylomaltase (maltohexaose) | Maltose + Maltohexaose => D-Glucose + Maltoheptaose | cytosol | 2.4.1.25 | WP_089291506.1 | -
MLTG5: Maltodextrin glucosidase (maltoheptaose) | H2O + Maltoheptaose => D-Glucose + Maltohexaose | cytosol | 3.2.1.20 | WP_089294566.1 or WP_089296781.1 or WP_089298469.1 | -
MLTG4: Maltodextrin glucosidase (maltohexaose) | H2O + Maltohexaose => D-Glucose + Maltopentaose | cytosol | 3.2.1.20 | WP_089294566.1 or WP_089296781.1 or WP_089298469.1 | -
MLTG3: Maltodextrin glucosidase (maltopentaose) | H2O + Maltopentaose => D-Glucose + Maltotetraose | cytosol | 3.2.1.74 | WP_089294566.1 or WP_089296781.1 or WP_089298469.1 | -
MLTG2: Maltodextrin glucosidase (maltotetraose) | H2O + Maltotetraose => D-Glucose + Maltotriose | cytosol | - | WP_089294566.1 or WP_089296781.1 or WP_089298469.1 | -
MLTG1: Maltodextrin glucosidase (maltotriose) | H2O + Maltotriose => D-Glucose + Maltose | cytosol | 3.2.1.20 | WP_089294566.1 or WP_089296781.1 or WP_089298469.1 | -
ACM6PH: N-acetylmuramate 6-phosphate hydrolase | N-acetylmuramate 6-phosphate + H2O => N-Acetyl-D-glucosamine 6-phosphate + D-Lactate | cytosol | 4.2.1.126 | WP_089296210.1 | -
AGDC: N-acetylglucosamine-6-phosphate deacetylase | N-Acetyl-D-glucosamine 6-phosphate + H2O => Acetate + D-Glucosamine 6-phosphate | cytosol | 3.5.1.25 | WP_089297594.1 | -
G6PDA: Glucosamine-6-phosphate deaminase | D-Glucosamine 6-phosphate + H2O => D-Fructose 6-phosphate + Ammonium | cytosol | 3.5.99.6 | WP_089297596.1 | -
AMANAPEr: N-acetylmannosamine 6-phosphate epimerase | N-Acetyl-D-mannosamine 6-phosphate <=> N-Acetyl-D-glucosamine 6-phosphate | cytosol | 5.1.3.9 | - | -
ALCD19: Alcohol dehydrogenase (glycerol) | D-Glyceraldehyde + H+ + NADH <=> Glycerol + NAD+ | cytosol | 1.1.1.72 | WP_089291847.1 or WP_089294160.1 or WP_089297274.1 | -
GLYK: Glycerol kinase | ATP + Glycerol => ADP + Glycerol 3-phosphate + H+ | cytosol | 2.7.1.30 | WP_089298907.1 or WP_089298910.1 | -
ALCD4: Alcohol dehydrogenase (butanol) | NAD+ + Butanol <=> Butanal + H+ + NADH | cytosol | 1.1.1, 1.1.1.- | WP_089297274.1 | -
ALDD4: Aldehyde dehydrogenase (butanal, NAD) | Butanal + H2O + NAD+ => Butyrate (n-C4:0) + 2 H+ + NADH | cytosol | - | WP_089291646.1 | -
ALDD19xr: Aldehyde dehydrogenase (phenylacetaldehyde, NAD) | H2O + NAD+ + Phenylacetaldehyde <=> 2 H+ + NADH + Phenylacetic acid | cytosol | 1.2.1.5 | WP_089291204.1 or WP_089294463.1 | -
PACCOAL: Phenylacetate-CoA ligase | ATP + CoA + Phenylacetic acid => AMP + Phenylacetyl-CoA + Diphosphate | cytosol | 6.2.1.30 | WP_089293045.1 or WP_089295414.1 | -
PACCOAE: Ring 1,2-phenylacetyl-CoA epoxidase (NADPH) | H+ + NADPH + O2 + Phenylacetyl-CoA => H2O + NADP+ + Ring 1,2-epoxyphenylacetyl-CoA | cytosol | - | WP_089294798.1 and WP_089294799.1 and WP_089294800.1 and WP_089294954.1 and WP_089294955.1 | -
REPHACCOAI: Ring 1,2-epoxyphenylacetyl-CoA isomerase (oxepin-CoA forming) | Ring 1,2-epoxyphenylacetyl-CoA <=> 2-oxepin-2(3H)-ylideneacetyl-CoA | cytosol | - | WP_089291716.1 | -
OXCOAHDH: Oxepin-CoA hydrolase/ 3-oxo-5,6-dehydrosuberyl-CoA semialdehyde dehydrogenase (NADP+) | 2-oxepin-2(3H)-ylideneacetyl-CoA + 2 H2O + NADP+ => 3-oxo-5,6-dehydrosuberyl-CoA + 2 H+ + NADPH | cytosol | - | WP_089294406.1 | -
OXDHCOAT: 3-oxo-5,6-dehydrosuberyl-CoA thiolase | 3-oxo-5,6-dehydrosuberyl-CoA + CoA => 2,3-dehydroadipyl-CoA + Acetyl-CoA | cytosol | 2.3.1.223 | WP_089291716.1 and WP_089297509.1 | -
DHACOAH: 2,3-dehydroadipyl-CoA hydratase | 2,3-dehydroadipyl-CoA + H2O <=> (3S)-3-Hydroxyadipyl-CoA | cytosol | 4.2.1.17 | WP_089291107.1 or WP_089294119.1 | -
HADPCOADH3: 3-hydroxyadipyl-CoA dehydrogenase (NAD+) | (3S)-3-Hydroxyadipyl-CoA + NAD+ <=> H+ + NADH + 3-Oxoadipyl-CoA | cytosol | 1.1.1.35 | - | -
ALDD3y: Aldehyde dehydrogenase (propanal, NADP) | H2O + NADP+ + Propanal => 2 H+ + NADPH + Propionate (n-C3:0) | cytosol | - | WP_089293153.1 | -
PPAKr: Propionate kinase | ADP + Propanoyl phosphate <=> ATP + Propionate (n-C3:0) | cytosol | 2.7.2.15 | WP_089291480.1 | -
ALLTAMH: Allantoate amidohydrolase | Allantoate + 2 H+ + 2 H2O => CO2 + 2 Ammonium + (-)-Ureidoglycolate | cytosol | 3.5.3.9 | WP_089295472.1 | -
AMANK: N-acetyl-D-mannosamine kinase | N-Acetyl-D-mannosamine + ATP => N-Acetyl-D-mannosamine 6-phosphate + ADP + H+ | cytosol | 2.7.1.60 | - | -
ARAI: L-arabinose isomerase | L-Arabinose <=> L-Ribulose | cytosol | 5.3.1.4 | WP_089293390.1 or WP_089294340.1 | -
RBK_L1: L-ribulokinase (L-ribulose) | ATP + L-Ribulose => ADP + H+ + L-Ribulose 5-phosphate | cytosol | 2.7.1.16 | WP_089291941.1 or WP_089295717.1 | -
RBP4E: L-ribulose-phosphate 4-epimerase | L-Ribulose 5-phosphate <=> D-Xylulose 5-phosphate | cytosol | 5.1.3.4 | WP_089294350.1 | -
ARGDr: Arginine deiminase | L-Arginine + H2O => L-Citrulline + Ammonium | cytosol | 3.5.3.6 | WP_089291462.1 or WP_089295266.1 or WP_089298358.1 | -
ASCBPL: L-ascorbate 6-phosphate lactonase | L-ascorbate-6-phosphate + H2O => 3-keto-L-gulonate-6-phosphate + H+ | cytosol | 3.1.1.- | WP_089291083.1 | -
KG6PDC: 3-keto-L-gulonate 6-phosphate decarboxylase | 3-keto-L-gulonate-6-phosphate + H+ => CO2 + L-Xylulose 5-phosphate | cytosol | 4.1.1.85 | - | -
X5PL3E: L-xylulose 5-phosphate 3-epimerase | L-Xylulose 5-phosphate => L-Ribulose 5-phosphate | cytosol | 5.1.3.22 | WP_089294350.1 | -
BGLA1: 6-phospho-beta-glucosidase | H2O + 6pgg c => D-Glucose 6-phosphate + D-Glucose | cytosol | - | WP_089293771.1 | -
CDGUNPD: 3,5-cyclic-nucleotide phosphodiesterase | H2O + Cyclic diguanosine monophosphate => H+ + 5-Phosphoguanylyl(3->5)guanosine | cytosol | - | WP_089290927.1 or WP_089291065.1 or WP_089293313.1 or WP_089294015.1 or WP_089294465.1 or WP_089294467.1 or WP_089296075.1 or WP_089296779.1 or WP_089296909.1 or WP_089297252.1 or WP_089297804.1 | -
CYTDH: Cytidine hydrolase | Cytidine + H2O => Cytosine + D-Ribose | cytosol | 3.2.2.8 | WP_089297555.1 | -
RBK: Ribokinase | ATP + D-Ribose => ADP + H+ + Alpha-D-Ribose 5-phosphate | cytosol | 2.7.1.15 | WP_089291362.1 or WP_089293633.1 or WP_089294309.1 or WP_089299038.1 | -
DC6PH: Diacetylchitobiose-6-phosphate hydrolase | Diacetylchitobiose-6-phosphate + H2O => N-Acetyl-D-glucosamine + N-Acetyl-D-glucosamine 6-phosphate | cytosol | - | WP_089293771.1 | -
DHAPT: Dihydroxyacetone phosphotransferase | Dihydroxyacetone + Phosphoenolpyruvate => Dihydroxyacetone phosphate + Pyruvate | cytosol | 2.7.1.121 | WP_089294380.1 and WP_089294381.1 and WP_089294382.1 and WP_089294383.1 and WP_089296754.1 | -
RMPA: Rhamnulose-1-phosphate aldolase | L-Rhamnulose 1-phosphate <=> Dihydroxyacetone phosphate + L-Lactaldehyde | cytosol | 4.1.2.19 | - | -
LCADi: Lactaldehyde dehydrogenase | H2O + L-Lactaldehyde + NAD+ => 2 H+ + L-Lactate + NADH | cytosol | 1.2.1.22 | WP_089291646.1 or WP_089293153.1 or WP_089294160.1 | -
DRBK: Deoxyribokinase | ATP + Deoxyribose => 2-Deoxy-D-ribose 5-phosphate + ADP + H+ | cytosol | 2.7.1.15 | WP_089293633.1 or WP_089299038.1 | -
DRPA: Deoxyribose-phosphate aldolase | 2-Deoxy-D-ribose 5-phosphate => Acetaldehyde + Glyceraldehyde 3-phosphate | cytosol | 4.1.2.4 | WP_089291645.1 or WP_089292725.1 | -
DTARTD: D(-)-tartrate dehydratase | D-tartrate => H2O + Oxaloacetate | cytosol | 4.2.1.81 | WP_089297690.1 | -
FORCT: Formyl-CoA Transferase | Formyl-CoA + Oxalate <=> Formate + Oxalyl-CoA | cytosol | 2.8.3.16 | WP_089294455.1 or WP_089294500.1 | -
FRUK: Fructose-1-phosphate kinase | ATP + D-Fructose 1-phosphate => ADP + D-Fructose 1,6-bisphosphate + H+ | cytosol | 2.7.1.56 | - | -
GALCTD: Galactarate dehydratase | D-Galactarate => 5-Dehydro-4-deoxy-D-glucarate + H2O | cytosol | 4.2.1.42 | WP_089293587.1 | -
GLCRAL: 5-dehydro-4-deoxyglucarate aldolase | 5-Dehydro-4-deoxy-D-glucarate => 2-Hydroxy-3-oxopropanoate + Pyruvate | cytosol | 4.1.2.20 | WP_089293047.1 | -
TRSARr: Tartronate semialdehyde reductase | 2-Hydroxy-3-oxopropanoate + H+ + NADH <=> (R)-Glycerate + NAD+ | cytosol | 1.1.1.60 | - | -
GALCTLO: L-galactonate oxidoreductase | L-Galactonate + NAD+ => H+ + NADH + D-Tagaturonate | cytosol | 1.1.1. | WP_089294652.1 | -
GUI2: Glucuronate isomerase (D-galacturonate) | D-Galacturonate <=> D-Tagaturonate | cytosol | 5.3.1.12 | WP_089294289.1 | -
GALS3: A-galactosidase (melibiose) | H2O + Melibiose => D-Galactose + D-Glucose | cytosol | 3.2.1.22 | WP_089293629.1 or WP_089294768.1 or WP_089296401.1 or WP_089296781.1 or WP_089298469.1 | -
GALKr: Galactokinase | ATP + D-Galactose <=> ADP + Alpha-D-Galactose 1-phosphate + H+ | cytosol | 2.7.1.6 | WP_089291660.1 | -
GUI1: Glucuronate isomerase (D-glucuronate) | D-Glucuronate <=> D-Fructuronate | cytosol | 5.3.1.12 | WP_089294289.1 | -
MANAO: Mannonate oxidoreductase | D-Mannonate + NAD+ <=> D-Fructuronate + H+ + NADH | cytosol | 1.1.1.57 | WP_089294288.1 | -
INOSR: Ketoinositol reductase | Myo-Inositol + NADP+ <=> H+ + NADPH + 2-Inosose | cytosol | - | WP_089293727.1 or WP_089294290.1 | -
LACZ: B-galactosidase | H2O + Lactose => D-Galactose + D-Glucose | cytosol | 3.2.1.23 | WP_089295424.1 or WP_089296397.1 or WP_089296801.1 | -
LACZpp: B-galactosidase | H2O + Lactose => D-Galactose + D-Glucose | periplasm | 3.2.1.23 | WP_089296208.1 or WP_089296801.1 | -
MMM2: Methylmalonyl-CoA mutase | Succinyl-CoA => (R)-Methylmalonyl-CoA | cytosol | 5.4.99.2 | (WP_089293198.1 and WP_089294012.1) or (WP_089298588.1 and WP_089298589.1) | -
MME: Methylmalonyl-CoA epimerase | (R)-Methylmalonyl-CoA <=> (S)-Methylmalonyl-CoA | cytosol | 5.1.99.1 | WP_089291376.1 | -
MNNH: D-mannonate hydrolyase | D-Mannonate => 2-Dehydro-3-deoxy-D-gluconate + H2O | cytosol | 4.2.1.8 | - | -
DDGLK: 2-dehydro-3-deoxygluconokinase | 2-Dehydro-3-deoxy-D-gluconate + ATP => 2-Dehydro-3-deoxy-D-gluconate 6-phosphate + ADP + H+ | cytosol | 2.7.1.45 | WP_089290867.1 | -
OBTFL: 2-Oxobutanoate formate lyase | 2-Oxobutanoate + CoA => Formate + Propanoyl-CoA | cytosol | 2.3.1.54 | WP_089297004.1 or (WP_089297004.1 and WP_089297100.1) | -
PTA2: Phosphate acetyltransferase | Phosphate + Propanoyl-CoA => CoA + Propanoyl phosphate | cytosol | 2.3.1.8 | - | -
PGLYCP: Phosphoglycolate phosphatase | 2-Phosphoglycolate + H2O => Glycolate + Phosphate | cytosol | 3.1.3.18 | WP_089290861.1 or WP_089299048.1 or WP_089299335.1 | -
GLYCTO2: Glycolate oxidase | Glycolate + Ubiquinone-8 => Glyoxylate + Ubiquinol-8 | cytosol | - | WP_089298968.1 or (WP_089294622.1 and WP_089295898.1) or (WP_089294620.1 and WP_089294621.1 and WP_089294622.1) | -
GLYCTO3: Glycolate oxidase | Glycolate + Menaquinone 8 => Glyoxylate + Menaquinol 8 | cytosol | - | WP_089298968.1 or (WP_089294622.1 and WP_089295898.1) or (WP_089294620.1 and WP_089294621.1 and WP_089294622.1) | -
GLYCTO4: Glycolate oxidase | 2-Demethylmenaquinone 8 + Glycolate => 2-Demethylmenaquinol 8 + Glyoxylate | cytosol | - | WP_089298968.1 or (WP_089294622.1 and WP_089295898.1) or (WP_089294620.1 and WP_089294621.1 and WP_089294622.1) | -
PMANM: Phosphomannomutase | D-Mannose 1-phosphate <=> D-Mannose 6-phosphate | cytosol | 5.4.2.8 | WP_089291632.1 or WP_089292906.1 or WP_089293155.1 | -
MN6PP: Mannose 6-phosphate phosphatase | H2O + D-Mannose 6-phosphate => D-Mannose + Phosphate | cytosol | - | WP_089297810.1 | -
HEX4: Hexokinase (D-mannose:ATP) | ATP + D-Mannose => ADP + H+ + D-Mannose 6-phosphate | cytosol | 2.7.1.7 | WP_089294659.1 | -
RMI: L-rhamnose isomerase | L-Rhamnose <=> L-Rhamnulose | cytosol | 5.3.1.14 | WP_089297752.1 | -
RMK: Rhamnulokinase | ATP + L-Rhamnulose => ADP + H+ + L-Rhamnulose 1-phosphate | cytosol | 2.7.1.5 | WP_089297035.1 | -
SUCR: Sucrose hydrolyzing enzyme | H2O + Sucrose => D-Fructose + D-Glucose | cytosol | 3.2.1.48 | WP_089294566.1 or WP_089294851.1 | -
TAUDO: Taurine dioxygenase | 2-Oxoglutarate + O2 + Taurine => Aminoacetaldehyde + CO2 + H+ + Sulfite + Succinate | cytosol | 1.14.11.17 | WP_089291905.1 or WP_089295724.1 or WP_089296955.1 | -
UDPG4E: UDPglucose 4-epimerase | UDPglucose <=> UDPgalactose | cytosol | 5.1.3.2 | WP_089290893.1 or WP_089291659.1 or WP_089291737.1 or WP_089291788.1 or WP_089292778.1 or WP_089296743.1 or WP_089298074.1 or WP_089298376.1 | -
URIH: Uridine hydrolase | H2O + Uridine => D-Ribose + Uracil | cytosol | 3.2.2.3 | WP_089297555.1 | -
XYLI1: Xylose isomerase | D-Xylose <=> D-Xylulose | cytosol | 5.3.1.5 | WP_089295395.1 | -
XYLK: Xylulokinase | ATP + D-Xylulose => ADP + H+ + D-Xylulose 5-phosphate | cytosol | 2.7.1.17 | WP_089291941.1 or WP_089295394.1 | -
GGGABADr: Gamma-glutamyl-gamma aminobutyric acid dehydrogenase | Gamma-glutamyl-gamma-butyraldehyde + H2O + NADP+ <=> Gamma-glutamyl-gamma aminobutyric acid + 2 H+ + NADPH | cytosol | 1.2.1.- | WP_089294149.1 | -
GGGABAH: Gamma-glutamyl-gamma-aminobutyric acid hydrolase | Gamma-glutamyl-gamma aminobutyric acid + H2O => 4-Aminobutanoate + L-Glutamate | cytosol | 3.5.1.94 | - | -
GGPTRCS: Gamma glutamyl putrescine synthase | ATP + L-Glutamate + Putrescine => ADP + Gamma-glutamyl-putrescine + H+ + Phosphate | cytosol | 6.3.1.11 | - | -
GGPTRCO: Gamma glutamyl putrescine oxidase | Gamma-glutamyl-putrescine + H2O + O2 => Gamma-glutamyl-gamma-butyraldehyde + Hydrogen peroxide + Ammonium | cytosol | - | WP_089293531.1 or WP_089297773.1 | -

Genes: WP_089293951.1, WP_089298909.1, WP_089294046.1, WP_089299055.1, WP_089293456.1, WP_089292802.1, WP_089293771.1, WP_089296037.1, WP_089296210.1, WP_089297594.1, WP_089291847.1, WP_089294160.1, WP_089297274.1, WP_089291204.1, WP_089294463.1, WP_089291646.1, WP_089293153.1, WP_089293671.1, WP_089294149.1, WP_089296191.1, WP_089298818.1, WP_089291574.1, WP_089295472.1, WP_089291506.1, WP_089293390.1, WP_089294340.1, WP_089291462.1, WP_089295266.1, WP_089298358.1, WP_089291083.1, WP_089290927.1, WP_089291065.1, WP_089293313.1, WP_089294015.1, WP_089294465.1, WP_089294467.1, WP_089296075.1, WP_089296779.1, WP_089296909.1, WP_089297252.1, WP_089297804.1, WP_089297555.1, WP_089290867.1, WP_089291107.1, WP_089294119.1, WP_089294380.1, WP_089294381.1, WP_089294382.1, WP_089294383.1, WP_089296754.1, WP_089293633.1, WP_089299038.1, WP_089291645.1, WP_089292725.1, WP_089297690.1, WP_089294455.1, WP_089294500.1, WP_089297596.1, WP_089293587.1, WP_089294652.1, WP_089291660.1, WP_089293629.1, WP_089294768.1, WP_089296401.1, WP_089296781.1, WP_089298469.1, WP_089293531.1, WP_089297773.1, WP_089293047.1, WP_089298968.1, WP_089294622.1, WP_089295898.1, WP_089294620.1, WP_089294621.1, WP_089298907.1, WP_089298910.1, WP_089292139.1, WP_089294289.1, WP_089294659.1, WP_089292170.1, WP_089297164.1, WP_089294057.1, WP_089294048.1, WP_089293727.1, WP_089294290.1, WP_089295424.1, WP_089296397.1, WP_089296801.1, WP_089296208.1, WP_089290874.1, WP_089293215.1, WP_089294288.1, WP_089294566.1, WP_089291376.1, WP_089293198.1, WP_089294012.1, WP_089298588.1, WP_089298589.1, WP_089297810.1, WP_089291449.1, WP_089294233.1, WP_089297004.1, WP_089297100.1, WP_089294406.1, WP_089291716.1, WP_089297509.1, WP_089294798.1, WP_089294799.1, WP_089294800.1, WP_089294954.1, WP_089294955.1, WP_089293045.1, WP_089295414.1, WP_089290861.1, WP_089299048.1, WP_089299335.1, WP_089294370.1, WP_089294831.1, WP_089291632.1, WP_089292906.1, WP_089293155.1, WP_089291480.1, WP_089291362.1, WP_089294309.1, WP_089291941.1, WP_089295717.1, WP_089294350.1, WP_089297752.1, WP_089297035.1, WP_089294851.1, WP_089291905.1, WP_089295724.1, WP_089296955.1, WP_089291606.1, WP_089296056.1, WP_089295333.1, WP_089290893.1, WP_089291659.1, WP_089291737.1, WP_089291788.1, WP_089292778.1, WP_089296743.1, WP_089298074.1, WP_089298376.1, WP_089295395.1, WP_089295394.1